Pentose phosphate pathway in Candidatus Pseudothioglobus singularis PS1

Class: Carbohydrate degradation. Proteins placed by automatic annotation (unreviewed entries).

Sub-pathway: D-ribose 5-phosphate from D-ribulose 5-phosphate (non-oxidative stage)
Step 1 of 1: ribose-5-phosphate isomerase (EC 5.3.1.6). Genes: rpiA (W908_01760, A0A0M4LCI1)
  aldehydo-D-ribose 5-phosphate = D-ribulose 5-phosphate [RHEA:14657]

Sub-pathway: D-ribulose 5-phosphate from D-glucose 6-phosphate (oxidative stage)
Step 1 of 3: glucose-6-phosphate dehydrogenase (NADP(+)) (EC 1.1.1.49); glucose-6-phosphate dehydrogenase [NAD(P)(+)] (EC 1.1.1.363). Genes: zwf (W908_05060, A0A0M4M096)
  D-glucose 6-phosphate + NADP(+) = 6-phospho-D-glucono-1,5-lactone + NADPH + H(+) [RHEA:15841]
Step 2 of 3: 6-phosphogluconolactonase (EC 3.1.1.31). Genes: pgl (W908_05055, A0A0M5KRU2)
  6-phospho-D-glucono-1,5-lactone + H2O = 6-phospho-D-gluconate + H(+) [RHEA:12556]
Step 3 of 3: phosphogluconate dehydrogenase (NADP(+)-dependent, decarboxylating) (EC 1.1.1.44). Genes: W908_05065 (A0A0M3T216)
  6-phospho-D-gluconate + NADP(+) = D-ribulose 5-phosphate + CO2 + NADPH [RHEA:10116]
